Pathway: Streptomycin biosynthesis - Myxococcus virescens
KEGG pathway mvh00521
Organism: Myxococcus virescens (Prokaryotes > Bacteria > Myxococcota > Myxococcus)
Genes are placed on KEGG's reference pathway by orthology. The organism may not use every step.
Only part of this genome's gene assignments is listed here.
Class: Metabolism > Biosynthesis of other secondary metabolites

[Reactions]
* dTDP-4-oxo-6-deoxy-D-glucose <=> dTDP-4-dehydro-beta-L-rhamnose (R06514, EC 5.1.3.13). Catalysed by dTDP-4-dehydrorhamnose 3,5-epimerase: rfbC (ACN6A1_13580).
* D-Glucose 1-phosphate <=> D-Glucose 6-phosphate (R08639, EC 5.4.2.2). Catalysed by phosphoglucomutase: pgm (ACN6A1_12225).

[Modules complete in this genome]
* dTDP-L-Rha biosynthesis, Glc-1P => dTDP-L-Rha (M00793)
